parathion degradation in Minicystis rosea
Subsystem of Minicystis-rosea (paromita98/RECONSTRUCTION-OF-GENOME-SCALE-METABOLIC-MODEL), a genome-scale metabolic model of Minicystis rosea. It holds 3 reactions.

reaction | equation | compartment | EC | gene rule | PMID
rxn03721_c0: rxn03721 | H2O + DNTP <-> H+ + PNP + DETP | cytosol | 3.1.8.1 | - | -
rxn03837_c0: rxn03837 | H2O + Paraoxon <-> H+ + PNP + Diethylphosphoric acid | cytosol | 3.1.8.1 | - | -
rxn11584_c0: rxn11584 | H2O + Aryl dialkyl phosphate <-> H+ + Phenol + Dialkyl phosphate | cytosol | 3.1.8.1 | - | -